Organism: Methylobacter tundripaludum. Proteins placed by automatic annotation (unreviewed entries).

Sub-pathway: 1-deoxy-D-xylulose 5-phosphate from D-glyceraldehyde 3-phosphate and pyruvate
Step 1 of 1: 1-deoxy-D-xylulose-5-phosphate synthase (EC 2.2.1.7). Genes: dxs (B0F88_10862, A0A2S6GZX1)
  D-glyceraldehyde 3-phosphate + pyruvate + H(+) = 1-deoxy-D-xylulose 5-phosphate + CO2 [RHEA:12605]

Pathway: 1-deoxy-D-xylulose 5-phosphate biosynthesis (metabolic intermediate biosynthesis) in Methylobacter tundripaludum.
